Organism: Prasinoderma coloniale
Source: MapMan bin assignment (PLAZA 5.0)

Permease component TGD1 (1):
PRCOL_00005194

Substrate binding component TGD2 (1):
PRCOL_00002736

ATPase component TGD3 (1):
PRCOL_00001103

MapMan bin: Lipid metabolism > lipid trafficking > endoplasmic reticulum-plastid lipid transfer > TGD lipid importer complex
Identifier: 5.8.2.2
Parent bin: Lipid metabolism > lipid trafficking > endoplasmic reticulum-plastid lipid transfer
Child terms with annotated genes: Lipid metabolism > lipid trafficking > endoplasmic reticulum-plastid lipid transfer > TGD lipid importer complex > permease component TGD1 (1); Lipid metabolism > lipid trafficking > endoplasmic reticulum-plastid lipid transfer > TGD lipid importer complex > substrate binding component TGD2 (1); Lipid metabolism > lipid trafficking > endoplasmic reticulum-plastid lipid transfer > TGD lipid importer complex > ATPase component TGD3 (1)
